Organism: Schrenkiella parvula
Source: MapMan bin assignment (PLAZA 5.0)

Genes assigned to this bin (1):
- Sp1g25870

MapMan bin: Cytoskeleton organisation > actin and tubulin folding > Prefoldin co-chaperone complex > component PFD6
Identifier: 20.3.2.6
Parent bin: Cytoskeleton organisation > actin and tubulin folding > Prefoldin co-chaperone complex
